Pathway: Alanine, aspartate and glutamate metabolism - Acidianus sulfidivorans
KEGG pathway asul00250
Organism: Acidianus sulfidivorans (Prokaryotes > Archaea > Thermoproteota > Acidianus)
Projected from a reference pathway through KEGG orthologs, so not all of it need apply to this organism.
Only part of this genome's gene assignments is listed here.
Class: Metabolism > Amino acid metabolism

## Reactions
4-Aminobutanoate <=> Succinate semialdehyde. 4-Aminobutanoate + 2-Oxoglutarate <=> Succinate semialdehyde + L-Glutamate (R01648, EC 2.6.1.19). Catalysed by 4-aminobutyrate aminotransferase: DFR86_11365.
L-Glutamate => L-Glutamine. ATP + L-Glutamate + Ammonia <=> ADP + Orthophosphate + L-Glutamine (R00253, EC 6.3.1.2). Catalysed by glutamine synthetase: DFR86_02935, DFR86_05045, glnA (DFR86_09135).
L-Glutamine => Ammonia + L-Glutamate. L-Glutamine + H2O <=> L-Glutamate + Ammonia (R00256, EC 3.5.1.2, 6.3.5.5). Catalysed by carbamoyl-phosphate synthase large subunit: carB (DFR86_08285); carbamoyl-phosphate synthase small subunit: carA (DFR86_08290); phosphoribosylformylglycinamidine synthase subunit PurQ / glutaminase: purQ (DFR86_08340).
L-Glutamine => Carbamoyl phosphate. 2 ATP + L-Glutamine + HCO3- + H2O <=> 2 ADP + Orthophosphate + L-Glutamate + Carbamoyl phosphate (R00575, EC 6.3.5.5). Catalysed by carbamoyl-phosphate synthase large subunit: carB; carbamoyl-phosphate synthase small subunit: carA.
L-Glutamine => D-Glucosamine 6-phosphate. L-Glutamine + D-Fructose 6-phosphate <=> L-Glutamate + D-Glucosamine 6-phosphate (R00768, EC 2.6.1.16). Catalysed by glutamine---fructose-6-phosphate transaminase (isomerizing): glmS (DFR86_04500), glmS (DFR86_09995).
L-Glutamine => 5-Phosphoribosylamine. 5-Phosphoribosylamine + Diphosphate + L-Glutamate <=> L-Glutamine + 5-Phospho-alpha-D-ribose 1-diphosphate + H2O (R01072, EC 2.4.2.14). Catalysed by amidophosphoribosyltransferase: DFR86_08325, purF (DFR86_08330).
L-Aspartate <=> Oxaloacetate. L-Aspartate + 2-Oxoglutarate <=> Oxaloacetate + L-Glutamate (R00355, EC 2.6.1.1). Catalysed by aspartate aminotransferase: DFR86_09510.
L-Aspartate => Oxaloacetate. L-Aspartate + H2O + Oxygen <=> Oxaloacetate + Ammonia + Hydrogen peroxide (R00357, EC 1.4.3.16). Catalysed by L-aspartate oxidase: nadB (DFR86_02895).
L-Asparagine => L-Aspartate. L-Asparagine + H2O <=> L-Aspartate + Ammonia (R00485, EC 3.5.1.1). Catalysed by L-asparaginase / beta-aspartyl-peptidase: DFR86_03355.
L-Aspartate => N-Carbamoyl-L-aspartate. Carbamoyl phosphate + L-Aspartate <=> Orthophosphate + N-Carbamoyl-L-aspartate (R01397, EC 2.1.3.2). Catalysed by aspartate carbamoyltransferase catalytic subunit: pyrB (DFR86_08415).
N-(L-Arginino)succinate => Fumarate. N-(L-Arginino)succinate <=> Fumarate + L-Arginine (R01086, EC 4.3.2.1). Catalysed by argininosuccinate lyase: argH (DFR86_08295).
